EMBL GEMs Arthrobacter alpinus R3 8: PHAs Metabolism
Organism: Arthrobacter alpinus R3 8
10 reactions and 1 gene.
The model file names no subsystems; reactions are grouped by the subsystem or pathway that their identifiers have in BiGG, VMH, KEGG or MetaCyc, so a group may be only a fragment of its pathway.

1. 3 Hydroxyacyl ACPCoA Transacylase
   (R)-3-Hydroxydecanoyl-[acyl-carrier protein] + Coenzyme A <=> Acyl carrier protein + (R)-Hydroxydecanoyl-CoA  (cytosol)

2. 3 Hydroxyacyl ACPCoA Transacylase
   (R)-3-Hydroxydodecanoyl-[acyl-carrier protein] + Coenzyme A <=> Acyl carrier protein + (R)-3-Hydroxydodecanoyl-CoA  (cytosol)

3. 3 Hydroxyacyl ACPCoA Transacylase
   (R)-3-Hydroxytetradecanoyl-[acyl-carrier protein] + Coenzyme A <=> Acyl carrier protein + (R)-3-hydroxytetradecanoyl-coa  (cytosol)

4. 3 Hydroxyacyl ACPCoA Transacylase
   (R)-3-Hydroxyhexanoyl-[acyl-carrier protein] + Coenzyme A <=> Acyl carrier protein + (R)-Hydroxyhexanoyl-CoA  (cytosol)

5. 3 Hydroxyacyl ACPCoA Transacylase
   (R)-3-Hydroxyoctanoyl-[acyl-carrier protein] + Coenzyme A <=> Acyl carrier protein + (R)-Hydroxyoctanoyl-CoA  (cytosol)

6. 3R  3 Hydroxyacyl CoANADP oxidoreductase, EC 1.1.1.36
   3-Oxooctanoyl-CoA + H+ + Nicotinamide adenine dinucleotide phosphate - reduced <=> Nicotinamide adenine dinucleotide phosphate + (R)-Hydroxyoctanoyl-CoA  (cytosol)
   Genes: WP_062006589.1

7. 3R  3 Hydroxyacyl CoANADP oxidoreductase, EC 1.1.1.36
   3-Oxohexanoyl-CoA + H+ + Nicotinamide adenine dinucleotide phosphate - reduced <=> Nicotinamide adenine dinucleotide phosphate + (R)-Hydroxyhexanoyl-CoA  (cytosol)
   Genes: WP_062006589.1

8. 3R  3 Hydroxyacyl CoANADP oxidoreductase, EC 1.1.1.36
   3-Oxotetradecanoyl-CoA + H+ + Nicotinamide adenine dinucleotide phosphate - reduced <=> Nicotinamide adenine dinucleotide phosphate + (R)-3-hydroxytetradecanoyl-coa  (cytosol)
   Genes: WP_062006589.1

9. R  Hydroxyacyl CoANADP oxidoreductase
   3-Oxododecanoyl-CoA + H+ + Nicotinamide adenine dinucleotide phosphate - reduced <=> Nicotinamide adenine dinucleotide phosphate + (R)-3-Hydroxydodecanoyl-CoA  (cytosol)
   Genes: WP_062006589.1

10. 3R  3 Hydroxyacyl CoANADP oxidoreductase, EC 1.1.1.36
   3-Oxodecanoyl-CoA + H+ + Nicotinamide adenine dinucleotide phosphate - reduced <=> Nicotinamide adenine dinucleotide phosphate + (R)-Hydroxydecanoyl-CoA  (cytosol)
   Genes: WP_062006589.1